cokagem C.okamuranus carotenoid curated: octane oxidation
Organism: Cladosiphon okamuranus
3 reactions and 18 genes.

1. alkane hydroxylase (ALKANE-1-MONOOXYGENASE-RXN)
   2 a reduced rubredoxin + oxygen + 2 H+ + n-octane -> 2 an oxidized rubredoxin + 1-octanol + H2O  (cytosol)
   Genes: (g13257.t1) or (g12219.t1)

2. 1-octanal dehydrogenase (NAD+) (R222-RXN)
   1-octanal + NAD+ + H2O -> octanoate + 2 H+ + NADH  (cytosol)
   Genes: (g13104.t1) or (g6884.t1) or (g5640.t1) or (g12290.t1) or (g17510.t1) or (g7349.t2) or (g7337.t1) or (g6074.t1) or (g13273.t1) or (g7349.t1) or (g7349.t3)

3. octanoyl-CoA ligase (R223-RXN)
   octanoate + ATP + coenzyme A -> octanoyl-CoA + AMP + diphosphate  (cytosol)
   Genes: (g7072.t1) or (g16711.t1) or (g17549.t1) or (g10473.t1) or (g7800.t1)